One subsystem of AGORA2 Butyricimonas virosa DSM 23226, a genome-scale metabolic model of Butyricimonas virosa DSM 23226, version 2.01: 17 reactions and 20 genes.

1. beta-D-Glucose-6-phosphateNADP+ 1-oxoreductase, EC 1.1.1.49
   beta-D-glucose 6-phosphate + NADP+ <=> 6-phospho-D-glucono-1,5-lactone + H+ + NADPH  (cytosol)
   Genes: g.207074.CDS.3526

2. 6-Phosphogluconolactonase, EC 3.1.1.31
   6-phospho-D-glucono-1,5-lactone + H2O => 6-Phospho-D-gluconate + H+  (cytosol)
   Genes: g.207074.CDS.1644

3. Phosphogluconate Dehydrogenase, EC 1.1.1.351, 1.1.1.44
   6-Phospho-D-gluconate + NADP+ => CO2 + NADPH + D-ribulose 5-phosphate(2-)  (cytosol)
   Genes: g.207074.CDS.3245

4. Ribulose 5-Phosphate 3-Epimerase, EC 5.1.3.1
   D-ribulose 5-phosphate(2-) <=> D-xylulose 5-phosphate(2-)  (cytosol)
   Genes: g.207074.CDS.856 or g.207074.CDS.539

5. Transketolase, EC 2.2.1.1
   alpha-D-Ribose 5-phosphate + D-xylulose 5-phosphate(2-) <=> Glyceraldehyde 3-phosphate + Sedoheptulose 7-phosphate  (cytosol)
   Genes: g.207074.CDS.98 or g.207074.CDS.2827 or g.207074.CDS.2742

6. 2-Deoxy-D-ribose-5-phosphate acetaldehyde-lyase, EC 4.1.2.4
   2-deoxy-D-ribose 5-phosphate(2-) <=> Acetaldehyde + Glyceraldehyde 3-phosphate  (cytosol)
   Genes: g.207074.CDS.2678

7. Transaldolase, EC 2.2.1.2
   Glyceraldehyde 3-phosphate + Sedoheptulose 7-phosphate <=> D-Erythrose 4-phosphate + D-Fructose 6-phosphate  (cytosol)
   Genes: g.207074.CDS.3569

8. Sedoheptulose 1,7-bisphosphate D-glyceraldehyde-3-phosphate-lyase, EC 4.1.2.13
   Sedoheptulose 1,7-bisphosphate <=> Dihydroxyacetone phosphate + D-Erythrose 4-phosphate  (cytosol)
   Genes: g.207074.CDS.943 or g.207074.CDS.2262

9. Transketolase, EC 2.2.1.1
   D-Erythrose 4-phosphate + D-xylulose 5-phosphate(2-) <=> D-Fructose 6-phosphate + Glyceraldehyde 3-phosphate  (cytosol)
   Genes: g.207074.CDS.98 or g.207074.CDS.2827 or g.207074.CDS.2742

10. ATPSedoheptulose 7-phosphate 1-phosphotransferase, EC 2.7.1.11
   ATP + Sedoheptulose 7-phosphate => ADP + H+ + Sedoheptulose 1,7-bisphosphate  (cytosol)
   Genes: g.207074.CDS.2996 or g.207074.CDS.39

11. Ribose-5-Phosphate Isomerase, EC 5.3.1.6
   alpha-D-Ribose 5-phosphate <=> D-ribulose 5-phosphate(2-)  (cytosol)
   Genes: g.207074.CDS.1367

12. phosphogluconate dehydrogenase, NAD-dependent
   6-Phospho-D-gluconate + NAD+ => CO2 + NADH + D-ribulose 5-phosphate(2-)  (cytosol)
   Genes: g.207074.CDS.3245

13. glucose 6-phosphate dehydrogenase
   D-Glucose 6-phosphate + NADP+ => 6-phospho-D-glucono-1,5-lactone + H+ + NADPH  (cytosol)
   Genes: g.207074.CDS.3526

14. Phosphopentomutase, EC 5.4.2.-, 5.4.2.2, 5.4.2.7
   alpha-D-Ribose 1-phosphate <=> alpha-D-Ribose 5-phosphate  (cytosol)
   Genes: g.207074.CDS.3205 or (g.207074.CDS.2748 or g.207074.CDS.3090)

15. Phosphoribosylpyrophosphate Synthetase, EC 2.7.6.1
   ATP + alpha-D-Ribose 5-phosphate <=> AMP + H+ + 5-Phospho-alpha-D-ribose 1-diphosphate  (cytosol)
   Genes: g.207074.CDS.2246

16. D-Ribulokinase, EC 2.7.1.47
   ATP + D-ribulose => ADP + H+ + D-ribulose 5-phosphate(2-)  (cytosol)
   Genes: g.207074.CDS.1623

17. 2-Deoxy-D-Ribose 1-Phosphate 1, 5-Phosphomutase Ec:5.4.2.7
   2-Deoxy-D-ribose 1-phosphate <=> 2-deoxy-D-ribose 5-phosphate(2-)  (cytosol)
   Genes: g.207074.CDS.3090 or g.207074.CDS.2748

Subsystem: Pentose phosphate pathway